Coenzyme metabolism > chlorophyll metabolism > chlorophyll catabolism > PAO-phyllobilin pathway > pheophorbide a oxygenase (PAO)
Vaccinium macrocarpon, MapMan bin assignment (PLAZA 5.0)

Identifier: 7.13.2.5.3
Parent bin: Coenzyme metabolism > chlorophyll metabolism > chlorophyll catabolism > PAO-phyllobilin pathway

Genes assigned to this bin (1):
- vmacro03252
